Organism: Terrimesophilobacter mesophilus. Proteins placed by automatic annotation (unreviewed entries).

Member: 3-hydroxyacyl-CoA dehydrogenase (EC 1.1.1.35). Genes: E3N84_00825 (A0A4V6QGD6)
  a (3S)-3-hydroxyacyl-CoA + NAD(+) = a 3-oxoacyl-CoA + NADH + H(+) [RHEA:22432]

Pathway: fatty acid beta-oxidation (lipid metabolism) in Terrimesophilobacter mesophilus.
